# External stimuli response > light > UV-A/blue light > phototropin-mediated photoperception > phototropin signalling factor (PKS)

Organism: Medicago truncatula
Source: MapMan bin assignment (PLAZA 5.0)

Genes assigned to this bin (4):
- Medtr8g055860
- Medtr7g088200
- Medtr6g026850
- Medtr5g040340

Identifier: 26.1.2.2.3
Parent bin: External stimuli response > light > UV-A/blue light > phototropin-mediated photoperception
